Betaine biosynthesis via choline pathway in Halomonas organivorans

Class: Amine and polyamine biosynthesis. Proteins placed by automatic annotation (unreviewed entries).

Sub-pathway: betaine aldehyde from choline (cytochrome c reductase route)
Step 1 of 1: choline dehydrogenase (EC 1.1.99.1). Genes: FHR96_001919 (A0A7W5BXT1)
  choline + A = betaine aldehyde + AH2 [RHEA:17433]

Sub-pathway: betaine from betaine aldehyde
Step 1 of 1: betaine-aldehyde dehydrogenase (EC 1.2.1.8); choline dehydrogenase (EC 1.1.99.1). Genes: betA (FHR96_003358, A0A7W5C0A1)
  betaine aldehyde + NAD(+) + H2O = glycine betaine + NADH + 2 H(+) [RHEA:15305]
  choline + A = betaine aldehyde + AH2 [RHEA:17433]
Step 1 of 1: betaine-aldehyde dehydrogenase (EC 1.2.1.8). Genes: betB (FHR96_003359, A0A7W5C0B7)
  betaine aldehyde + NAD(+) + H2O = glycine betaine + NADH + 2 H(+) [RHEA:15305]
  betaine aldehyde + NADP(+) + H2O = glycine betaine + NADPH + 2 H(+) [RHEA:30067]

Not placed at a step:
Other members. Genes: betI (FHR96_003360, A0A7W5C0D2)
